Organism: Phocaeicola coprophilus DSM 18228 = JCM 13818. Proteins placed by automatic annotation (unreviewed entries).

Sub-pathway: L-leucine from 3-methyl-2-oxobutanoate
Step 1 of 4: 2-isopropylmalate synthase (EC 2.3.3.13). Genes: leuA (BACCOPRO_03495, S0FDG5)
  3-methyl-2-oxobutanoate + acetyl-CoA + H2O = (2S)-2-isopropylmalate + CoA + H(+) [RHEA:21524]
Step 2 of 4: 3-isopropylmalate dehydratase (EC 4.2.1.33). Genes: leuC (BACCOPRO_03496, S0FBX7), leuD (BACCOPRO_03497, S0FCF4)
  (2R,3S)-3-isopropylmalate = (2S)-2-isopropylmalate [RHEA:32287]
Step 3 of 4: 3-isopropylmalate dehydrogenase (EC 1.1.1.85). Genes: leuB (BACCOPRO_03499, S0FEN8)
  (2R,3S)-3-isopropylmalate + NAD(+) = 4-methyl-2-oxopentanoate + CO2 + NADH [RHEA:32271]
Step 4 of 4: branched-chain-amino-acid transaminase (EC 2.6.1.42). Genes: ilvE (BACCOPRO_02364, S0F8U5)
  L-isoleucine + 2-oxoglutarate = (S)-3-methyl-2-oxopentanoate + L-glutamate [RHEA:24801]
  L-valine + 2-oxoglutarate = 3-methyl-2-oxobutanoate + L-glutamate [RHEA:24813]
  L-leucine + 2-oxoglutarate = 4-methyl-2-oxopentanoate + L-glutamate [RHEA:18321]

Pathway: L-leucine biosynthesis (amino-acid biosynthesis) in Phocaeicola coprophilus DSM 18228 = JCM 13818.
